A KEGG organism pathway
Organism: Hemitrygon akajei (red stingray) (Eukaryotes > Animals > other Vertebrates > Cartilaginous fishes)
Derived from the reference map by orthology, which does not show that the pathway is active here.

[Interactions and regulation (reference wiring, genes placed by orthology)]
- prdx4 inhibits 140734277 [XIAP].
- 140734277 [XIAP] inhibits casp7 and 140731691 [TRAF4].
- casp7 inhibits btf3/btf3l4, lmnb2/lmnb1/140718823 [LMNB], eif5 and parp1.
- eif2ak3 activates 140719379 [ATF4].
- 140719379 [ATF4] inhibits and represses expression of 140734277 [XIAP].
- 140728229 [CASP8] activates casp7.
- braf activates mapk1.
- The complex of sav1 + lats2/lats1 inhibits and represses expression of 140734277 [XIAP].
- atm activates 140725797 [TP63].
- atr activates 140725797 [TP63].
- traf6 activates the complex of tab2 + map3k7.
- map3k7 activates map2k7 by phosphorylation.
- jun induces expression of dusp10/140717744 [DUSP10].

[Genes]
- btf3 (140729039): nascent polypeptide-associated complex subunit beta [K01527]
- btf3l4 (140736955): nascent polypeptide-associated complex subunit beta [K01527]
- apaf1 (140738664): apoptotic protease-activating factor [K02084]
- traf6 (140729435): TNF receptor-associated factor 6 [K03175; EC 2.3.2.27]
- eif5 (140724925): translation initiation factor 5 [K03262]
- prdx4 (140727974): peroxiredoxin 2/4 [K03386; EC 1.11.1.24]
- egfra (140732158): epidermal growth factor receptor [K04361; EC 2.7.10.1]
- braf (140734667): B-Raf proto-oncogene serine/threonine-protein kinase [K04365; EC 2.7.11.1]
- mapk1 (140732958): mitogen-activated protein kinase 1/3 [K04371; EC 2.7.11.24]
- 140719379: cyclic AMP-dependent transcription factor ATF-4 [K04374]
- casp7 (140715485): caspase 7 [K04397; EC 3.4.22.60]
- 140728229: caspase 8 [K04398; EC 3.4.22.61]
- tab2 (140730681): TAK1-binding protein 2 [K04404]
- map3k7 (140733748): mitogen-activated protein kinase kinase kinase 7 [K04427; EC 2.7.11.25]
- map2k7 (140740176): mitogen-activated protein kinase kinase 7 [K04431; EC 2.7.12.2]
- jun (140737002): transcription factor AP-1 [K04448]
- 140734277: E3 ubiquitin-protein ligase XIAP [K04725; EC 2.3.2.27]
- aifm1 (140734458): apoptosis-inducing factor 1 [K04727; EC 1.-.-.-]
- atm (140726797): serine-protein kinase ATM [K04728; EC 2.7.11.1]
- tspo (140731988): translocator protein [K05770]
- 140734811: translocator protein [K05770]
- mfn2 (140718361): mitofusin 2 [K06030; EC 3.6.5.-]
- atr (140724602): serine/threonine-protein kinase ATR [K06640; EC 2.7.11.1]
- 140718823: lamin B [K07611]
- lmnb2 (140739948): lamin B [K07611]
- lmnb1 (140740519): lamin B [K07611]
- rhot1a (140714816): mitochondrial Rho GTPase 1 [K07870; EC 3.6.5.-]
- lats2 (140726831): serine/threonine-protein kinase LATS1/2 [K08791; EC 2.7.11.1]
- lats1 (140733348): serine/threonine-protein kinase LATS1/2 [K08791; EC 2.7.11.1]
- eif2ak3 (140726161): eukaryotic translation initiation factor 2-alpha kinase 3 [K08860; EC 2.7.11.1]
- 140731691: TNF receptor-associated factor 4 [K09848]
- 140725797: tumor protein p63 [K10149]
- birc6 (140730303): baculoviral IAP repeat-containing protein 6 (apollon) [K10586; EC 2.3.2.23]
- sav1 (140724957): scaffold protein salvador [K16686]
- dnm1l (140734761): dynamin 1-like protein [K17065; EC 3.6.5.5]
- 140717744: dual specificity protein phosphatase 10 [K20216; EC 3.1.3.16, 3.1.3.48]
- dusp10 (140730470): dual specificity protein phosphatase 10 [K20216; EC 3.1.3.16, 3.1.3.48]
- parp1 (140733170): poly [ADP-ribose] polymerase 1 [K24070; EC 2.4.2.30]

This pathway is Apoptosis - fly - Hemitrygon akajei (red stingray).
KEGG pathway haka04214
Class: Cellular Processes > Cell growth and death
